EMBL GEMs Pseudorhodobacter wandonensis KCTC 23672: Folate biosynthesis
Organism: Pseudorhodobacter wandonensis KCTC 23672
3 reactions and 1 gene.
The model file names no subsystems; reactions are grouped by the subsystem or pathway that their identifiers have in BiGG, VMH, KEGG or MetaCyc, so a group may be only a fragment of its pathway.

1. Dihydroneopterin aldolase
   Dihydroneopterin -> Glycolaldehyde + 2 Amino 4 hydroxy 6 hydroxymethyl 7 8 dihydropteridine  (cytosol)

2. Dihydropteroate synthase
   4-Aminobenzoate + 2 Amino 4 hydroxy 6 hydroxymethyl 7 8 dihydropteridine -> Dihydropteroate + H2O  (cytosol)
   Genes: WP_050523275.1

3. PABB, EC 2.6.1.85
   Chorismate + Ammonium -> 4-amino-4-deoxychorismate + H2O  (cytosol)